Pyruvate fermentation in Prevotella dentalis DSM 3688

Class: Fermentation. Proteins placed by automatic annotation (unreviewed entries).

Sub-pathway: formate from pyruvate
Step 1 of 1: formate C-acetyltransferase (EC 2.3.1.54). Genes: Prede_2033 (F9D5T4)
  formate + acetyl-CoA = pyruvate + CoA [RHEA:11844]
